Gut microbiome atlas model msp_0912: Sphingolipid metabolism
Organism: unclassified Clostridiales 5 (metagenomic species pangenome msp_0912)
4 reactions.
The model file names no subsystems; reactions are grouped by the subsystem or pathway that their identifiers have in BiGG, VMH, KEGG or MetaCyc, so a group may be only a fragment of its pathway.

reaction | equation | compartment | EC | gene rule | PMID
beta-D-Galactosyl-1,4-beta-D-glucosylceramide galactohydrolase | H2O + LacCer → beta D-Galactose + Glucocerebroside | cytosol | 3.2.1.23 | - | -
D-Glucosyl-N-acylsphingosine glucohydrolase | H2O + Glucocerebroside → D-Glucose + Ceramide | cytosol | 3.2.1.45 | - | -
Acylneuraminyl hydrolase | H2O + GM4 → Neu5Ac + Cerebroside | cytosol | 3.2.1.18 | - | -
beta-D-Galactosyl-1,4-beta-D-glucosylceramide galactohydrolase | H2O + LacCer → Galactose + Glucocerebroside | cytosol | 3.2.1.23 | - | -